Lysine metabolism in Bacteroides faecis ERR2221133
Subsystem of AGORA2 Bacteroides faecis ERR2221133, a genome-scale metabolic model of Bacteroides faecis ERR2221133, version 2.01. It holds 5 reactions and 5 genes.

1. L,L-diaminopimelate aminotransferase, EC 2.6.1.83
   LL-2,6-Diaminoheptanedioate + 2-Oxoglutarate ⇌ L-glutamate + H2O + H+ + 2,3,4,5-Tetrahydrodipicolinate  (cytosol)
   Genes: ERR2221133.contigs.RAST.CDS.2488
   MetaNetX MNXR33992

2. diaminopimelate epimerase, EC 5.1.1.7
   LL-2,6-Diaminoheptanedioate ⇌ meso-2,6-Diaminoheptanedioate  (cytosol)
   Genes: ERR2221133.contigs.RAST.CDS.1406 or ERR2221133.contigs.RAST.CDS.2487
   MetaNetX MNXR1432

3. diaminopimelate decarboxylase, EC 4.1.1.20
   meso-2,6-Diaminoheptanedioate + H+ → CO2 + L-lysine  (cytosol)
   Genes: ERR2221133.contigs.RAST.CDS.1646
   MetaNetX MNXR1430

4. Lysine 2,3-aminomutase (EC 5.4.3.2)
   L-lysine ⇌ (3S)-3,6-Diaminohexanoate  (cytosol)
   Genes: ERR2221133.contigs.RAST.CDS.1097
   MetaNetX MNXR3345

5. L-2-Amino-6-oxopimelate conversion to 2,3,4,5-Tetrahydrodipicolinate (spontaneous)
   L-2-Amino-6-oxopimelate → H2O + H+ + 2,3,4,5-Tetrahydrodipicolinate  (cytosol)
   MetaNetX MNXR15641

Genes: ERR2221133.contigs.RAST.CDS.2488, ERR2221133.contigs.RAST.CDS.1646, ERR2221133.contigs.RAST.CDS.1406, ERR2221133.contigs.RAST.CDS.2487, ERR2221133.contigs.RAST.CDS.1097